Pathway: Protein export - Yersinia ruckeri YRB
KEGG pathway yru03060
Organism: Yersinia ruckeri YRB (Prokaryotes > Bacteria > Enterobacteria > Yersinia)
Genes are placed on KEGG's reference pathway by orthology. The organism may not use every step.
Class: Genetic Information Processing > Folding, sorting and degradation

The protein export is the active transport of proteins from the cytoplasm to the exterior of the cell, or to the periplasmic compartment in Gram-negative bacteria. The sec dependent pathway is the general protein export system that transports newly synthesized proteins into or across the cell membrane. The translocation channel is formed from a conserved trimeric membrane protein complex, called the Sec61/SecY complex. The twin-arginine translocation (Tat) pathway is another protein transport system that transports folded proteins in bacteria, archaea, and chloroplasts. Many Tat systems comprise three functionally different membrane proteins, TatA, TatB, and TatC, but TatA and TatE seem to have overlapping functions, with TatA having by far the more important role.

Genes:
lepB (BD65_1083): signal peptidase I [K03100; EC 3.4.21.89]
secE (BD65_1657): preprotein translocase, SecE subunit [K03073]
tatC (BD65_1684): twin arginine-targeting protein translocase TatC [K03118]
tatB (BD65_1685): twin arginine-targeting protein translocase TatB [K03117]
tatA (BD65_1686): twin arginine-targeting translocase, TatA/E family protein [K03116]
ftsY (BD65_1722): signal recognition particle-docking protein FtsY [K03110]
secB (BD65_1905): protein-export chaperone SecB [K03071]
yidC (BD65_2013): membrane protein insertase, YidC/Oxa1 family [K03217]
secY (BD65_2228): preprotein translocase, SecY subunit [K03076]
secG (BD65_2350): preprotein translocase, SecG subunit [K03075]
lspA (BD65_2508): signal peptidase II [K03101; EC 3.4.23.36]
BD65_2564: secretion monitor family protein [K13301]
secA (BD65_2565): preprotein translocase, SecA subunit [K03070; EC 7.4.2.8]
ffh (BD65_2723): signal recognition particle protein [K03106; EC 3.6.5.4]
yajC (BD65_2801): preprotein translocase, YajC subunit [K03210]
secD (BD65_2802): export membrane protein SecD [K03072]
secF (BD65_2803): export membrane protein secF [K03074]
tatA (BD65_2959): twin arginine-targeting translocase, TatA/E family protein [K03425]
